Murein Biosynthesis in Flammeovirga pacifica WPAGA1
Subsystem of EMBL GEMs Flammeovirga pacifica WPAGA1, a genome-scale metabolic model of Flammeovirga pacifica WPAGA1. It holds 11 reactions and 7 genes.
The model file names no subsystems; reactions are grouped by the subsystem or pathway that their identifiers have in BiGG, VMH, KEGG or MetaCyc, so a group may be only a fragment of its pathway.

1. Murein D,D-carboxypeptidase (murein5p3p) (periplasm) (MDDCP5pp), EC 3.4.16.4
   H2O + Two linked disacharide pentapeptide and tripeptide murein units (uncrosslinked, middle of chain) → D-Alanine + Two linked disacharide tetrapeptide and tripeptide murein units (uncrosslinked, middle of chain)  (periplasm)
   Genes: WP_084812142.1

2. Murein polymerizing transglycosylase (MPTG)
   2 Undecaprenyl-diphospho-N-acetylmuramoyl-(N-acetylglucosamine)-L-ala-D-glu-meso-2,6-diaminopimeloyl-D-ala-D-ala [cytosol] → 2 H+ [cytosol] + 2 Undecaprenyl diphosphate [cytosol] + Two linked disacharide pentapeptide murein units (uncrosslinked, middle of chain) [periplasm]
   Genes: WP_044218653.1 or WP_044222850.1 or WP_052431918.1 or WP_052432005.1

3. Murein crosslinking transpeptidase 1A:(A2pm->D-ala) (periplasm) (MCTP1App)
   Two linked disacharide pentapeptide murein units (uncrosslinked, middle of chain) → D-Alanine + Two disacharide linked murein units, pentapeptide crosslinked tetrapeptide (A2pm->D-ala) (middle of chain)  (periplasm)
   Genes: WP_044225904.1 or WP_052432005.1

4. Murein D,D-carboxypeptidase (murein5px4p) (periplasm) (MDDCP1pp), EC 3.4.16.4
   H2O + Two disacharide linked murein units, pentapeptide crosslinked tetrapeptide (A2pm->D-ala) (middle of chain) → D-Alanine + Two disacharide linked murein units, tetrapeptide corsslinked tetrapeptide (A2pm->D-ala) (middle of chain)  (periplasm)
   Genes: WP_084812142.1

5. Murein crosslinking transpeptidase 1B:(A2pm->A2pm) (periplasm) (MCTP1Bpp)
   Two linked disacharide pentapeptide murein units (uncrosslinked, middle of chain) → D-Alanyl-D-alanine + Two disacharide linked murein units, pentapeptide corsslinked tripeptide (A2pm->A2pm) (middle of chain)  (periplasm)
   Genes: WP_044225904.1 or WP_052432005.1

6. Murein L,D-carboxypeptidase (murein5px3p) (periplasm) (MLDCP3App), EC 3.4.17.13
   H2O + Two disacharide linked murein units, pentapeptide corsslinked tripeptide (A2pm->A2pm) (middle of chain) → D-Alanyl-D-alanine + Two disacharide linked murein units, tripeptide crosslinked tripeptide (A2pm->A2pm) (middle of chain)  (periplasm)

7. Murein D,D-carboxypeptidase (murein5p5p) (periplasm) (MDDCP3pp), EC 3.4.16.4
   H2O + Two linked disacharide pentapeptide murein units (uncrosslinked, middle of chain) → D-Alanine + Two linked disacharide pentapeptide and tetrapeptide murein units (uncrosslinked, middle of chain)  (periplasm)
   Genes: WP_084812142.1

8. Murein D,D-carboxypeptidase (murein5p4p) (periplasm) (MDDCP4pp), EC 3.4.16.4
   H2O + Two linked disacharide pentapeptide and tetrapeptide murein units (uncrosslinked, middle of chain) → D-Alanine + Two linked disacharide tetrapeptide murein units (uncrosslinked, middle of chain)  (periplasm)
   Genes: WP_084812142.1

9. Murein polymerizing transglycosylase 2 (three linked units) (MPTG2)
   Undecaprenyl-diphospho-N-acetylmuramoyl-(N-acetylglucosamine)-L-ala-D-glu-meso-2,6-diaminopimeloyl-D-ala-D-ala [cytosol] + Two linked disacharide pentapeptide murein units (uncrosslinked, middle of chain) [periplasm] → H+ [cytosol] + Undecaprenyl diphosphate [cytosol] + Three linked disacharide pentapeptide murein units (uncrosslinked, middle of chain) [periplasm]
   Genes: WP_052431918.1 or WP_052432005.1 or WP_052432322.1

10. Murein crosslinking transpeptidase 1A:(A2pm->D-ala) (periplasm) (MCTP2App)
   Three linked disacharide pentapeptide murein units (uncrosslinked, middle of chain) → 2 D-Alanine + Three disacharide linked murein units (pentapeptide crosslinked tetrapeptide (A2pm->D-ala) tetrapeptide corsslinked tetrapeptide (A2pm->D-ala)) (middle of chain)  (periplasm)
   Genes: WP_044225904.1 or WP_052432005.1

11. Murein D,D-carboxypeptidase (murein5px4px4p) (periplasm) (MDDCP2pp), EC 3.4.16.4
   H2O + Three disacharide linked murein units (pentapeptide crosslinked tetrapeptide (A2pm->D-ala) tetrapeptide corsslinked tetrapeptide (A2pm->D-ala)) (middle of chain) → D-Alanine + Three disacharide linked murein units (tetrapeptide crosslinked tetrapeptide (A2pm->D-ala) & tetrapeptide corsslinked tetrapeptide (A2pm->D-ala)) (middle of chain)  (periplasm)
   Genes: WP_084812142.1

Genes: WP_044225904.1, WP_052432005.1, WP_084812142.1, WP_044218653.1, WP_044222850.1, WP_052431918.1, WP_052432322.1